Organism: Belliella buryatensis. Proteins placed by automatic annotation (unreviewed entries).

Member: molybdopterin adenylyltransferase (EC 2.7.7.75). Genes: SAMN06295967_101325 (A0A239AS44)
  molybdopterin + ATP + H(+) = adenylyl-molybdopterin + diphosphate [RHEA:31331]
Member: molybdopterin molybdotransferase (EC 2.10.1.1). Genes: SAMN06295967_101320 (A0A239APX2)
  adenylyl-molybdopterin + molybdate = Mo-molybdopterin + AMP + H(+) [RHEA:35047]
Member: GTP 3',8-cyclase (EC 4.1.99.22). Genes: SAMN06295967_101319 (A0A239AQU6)
  GTP + AH2 + S-adenosyl-L-methionine = (8S)-3',8-cyclo-7,8-dihydroguanosine 5'-triphosphate + 5'-deoxyadenosine + L-methionine + A + H(+) [RHEA:49576]

Pathway: molybdopterin biosynthesis (cofactor biosynthesis) in Belliella buryatensis.
